Starch and sucrose metabolism - Lactobacillus johnsonii DPC 6026
KEGG pathway ljh00500
Organism: Lactobacillus johnsonii DPC 6026 (Prokaryotes > Bacteria > Bacilli > Lactobacillus)
Genes are placed on KEGG's reference pathway by orthology. The organism may not use every step.
Class: Metabolism > Carbohydrate metabolism

## Reactions
* D-Glucose 1-phosphate => UDP-glucose. UTP + D-Glucose 1-phosphate <=> Diphosphate + UDP-glucose (R00289, EC 2.7.7.9). Catalysed by UTP--glucose-1-phosphate uridylyltransferase: LJP_0628.
* D-Glucose 1-phosphate <=> D-Glucose 6-phosphate (R08639, EC 5.4.2.2). Catalysed by phosphoglucomutase: LJP_1290c.
* beta-D-Glucose 1-phosphate <=> D-Glucose 6-phosphate (R11310, EC 5.4.2.6). Catalysed by beta-phosphoglucomutase: LJP_0219.
* D-Glucose 6-phosphate <=> D-Fructose 6-phosphate (R00771, EC 5.3.1.9). Catalysed by glucose-6-phosphate isomerase: LJP_1230c.
* alpha,alpha'-Trehalose 6-phosphate => D-Glucose + D-Glucose 6-phosphate. H2O + alpha,alpha'-Trehalose 6-phosphate <=> D-Glucose + D-Glucose 6-phosphate (R00837, EC 3.2.1.122, 3.2.1.93). Catalysed by trehalose-6-phosphate hydrolase: LJP_0560c; maltose-6'-phosphate glucosidase: LJP_1572c.
* alpha,alpha-Trehalose => alpha,alpha'-Trehalose 6-phosphate. alpha,alpha-Trehalose + Protein N(pi)-phospho-L-histidine <=> alpha,alpha'-Trehalose 6-phosphate + Protein histidine (R02780, EC 2.7.1.201). Catalysed by sugar PTS system EIIA component: LJP_1568c.
* Cellobiose => 6-Phospho-beta-D-glucosyl-(1,4)-D-glucose. Protein N(pi)-phospho-L-histidine + Cellobiose <=> Protein histidine + 6-Phospho-beta-D-glucosyl-(1,4)-D-glucose (R11172, EC 2.7.1.205). Catalysed by cellobiose PTS system EIIA component: LJP_0195c; cellobiose PTS system EIIB component: LJP_0443, LJP_0197c; cellobiose PTS system EIIC component: LJP_0622, LJP_1714c, LJP_0441, LJP_0190, LJP_0198c.
* 6-Phospho-beta-D-glucosyl-(1,4)-D-glucose => D-Glucose 6-phosphate + D-Glucose. 6-Phospho-beta-D-glucosyl-(1,4)-D-glucose + H2O <=> D-Glucose + D-Glucose 6-phosphate (R00839, EC 3.2.1.86). Catalysed by 6-phospho-beta-glucosidase: LJP_0188c, LJP_0193c, LJP_0199c, LJP_1665c.
* Starch <=> Dextrin + Maltose (R02112, EC 3.2.1.133). Catalysed by cyclomaltodextrinase / maltogenic alpha-amylase / neopullulanase: LJP_0217.
* Maltose => D-Glucose. Maltose + H2O <=> 2 D-Glucose (R00028, EC 3.2.1.20). Catalysed by alpha-glucosidase: LJP_0216, LJP_1639c.
* Maltose => D-Glucose + beta-D-Glucose 1-phosphate. Maltose + Orthophosphate <=> D-Glucose + beta-D-Glucose 1-phosphate (R01555, EC 2.4.1.8). Catalysed by maltose phosphorylase: LJP_0218.
* Maltose => Maltose 6'-phosphate. Protein N(pi)-phospho-L-histidine + Maltose <=> Protein histidine + Maltose 6'-phosphate (R04111, EC 2.7.1.208). Catalysed by alpha-glucoside PTS system EIICB component: LJP_1571c; sugar PTS system EIIA component: LJP_1568c.
* Maltose 6'-phosphate => D-Glucose + D-Glucose 6-phosphate. H2O + Maltose 6'-phosphate <=> D-Glucose + D-Glucose 6-phosphate (R00838, EC 3.2.1.122). Catalysed by maltose-6'-phosphate glucosidase: LJP_1572c.
* Cyclomaltodextrin => Maltodextrin. Cyclomaltodextrin + H2O <=> Maltodextrin (R03122, EC 3.2.1.54). Catalysed by cyclomaltodextrinase / maltogenic alpha-amylase / neopullulanase: LJP_0217.
* Maltodextrin => Maltose. Maltodextrin + H2O <=> Maltose (R11262, EC 3.2.1.133). Catalysed by cyclomaltodextrinase / maltogenic alpha-amylase / neopullulanase: LJP_0217.
* Sucrose => D-Glucose + D-Fructose. Sucrose + H2O <=> D-Fructose + D-Glucose (R00801, EC 3.2.1.20, 3.2.1.26). Catalysed by alpha-glucosidase: LJP_0216, LJP_1639c; beta-fructofuranosidase: LJP_1695.
* D-Fructose => D-Fructose 6-phosphate. ATP + D-Fructose <=> ADP + D-Fructose 6-phosphate (R00760, EC 2.7.1.4). Catalysed by fructokinase: LJP_0014.
* Sucrose <=> D-Fructose + D-Glucose 1-phosphate. Sucrose + Orthophosphate <=> D-Fructose + D-Glucose 1-phosphate (R00803, EC 2.4.1.7). Catalysed by sucrose phosphorylase: LJP_0271.
* Sucrose => Sucrose 6-phosphate. Sucrose + Protein N(pi)-phospho-L-histidine <=> Sucrose 6-phosphate + Protein histidine (R00811, EC 2.7.1.211). Catalysed by sucrose PTS system EIIBCA or EIIBC component: LJP_1753c, LJP_1694c.
* Sucrose 6-phosphate => D-Fructose + D-Glucose 6-phosphate. Sucrose 6-phosphate + H2O <=> D-Fructose + D-Glucose 6-phosphate (R03921, EC 3.2.1.26). Catalysed by beta-fructofuranosidase: LJP_1695.
* Sucrose => (2,1-beta-D-Fructosyl)n + D-Glucose. Sucrose + (2,1-beta-D-Fructosyl)n <=> D-Glucose + (2,1-beta-D-Fructosyl)n (R04194, EC 2.4.1.9). Catalysed by inulosucrase: LJP_1240c.
